Organism: Desulfofundulus thermobenzoicus. Proteins placed by automatic annotation (unreviewed entries).

Sub-pathway: propanoate from L-threonine
Step 1 of 4: threonine ammonia-lyase (EC 4.3.1.19). Genes: GFC01_13430 (A0A6N7IT56)
  L-threonine = 2-oxobutanoate + NH4(+) [RHEA:22108]

Pathway: L-threonine degradation via propanoate pathway (amino-acid degradation) in Desulfofundulus thermobenzoicus.
